DTTP biosynthesis in Paracoccus aminophilus JCM 7686

Class: Pyrimidine metabolism. Proteins placed by automatic annotation (unreviewed entries).

Member: thymidylate synthase (FAD) (EC 2.1.1.148). Genes: thyX (JCM7686_2886, S5XX94)
  dUMP + (6R)-5,10-methylene-5,6,7,8-tetrahydrofolate + NADPH + H(+) = dTMP + (6S)-5,6,7,8-tetrahydrofolate + NADP(+) [RHEA:29043]
